# Benzoate degradation - Dokdonia sp. 4H-3-7-5
KEGG pathway kdi00362
Organism: Dokdonia sp. 4H-3-7-5 (Prokaryotes > Bacteria > Bacteroidota > Dokdonia)
Projected from a reference pathway through KEGG orthologs, so not all of it need apply to this organism.
Class: Metabolism > Xenobiotics biodegradation and metabolism

Reactions
- 2-Hydroxymuconate semialdehyde => 2-Hydroxymuconate. 2-Hydroxymuconate semialdehyde + NAD+ + H2O <=> 2-Hydroxymuconate + NADH + H+ (R02762, EC 1.2.1.85). Catalysed by aminomuconate-semialdehyde/2-hydroxymuconate-6-semialdehyde dehydrogenase: Krodi_1916.
- 3-Oxoadipyl-CoA => Succinyl-CoA + Acetyl-CoA. Succinyl-CoA + Acetyl-CoA <=> CoA + 3-Oxoadipyl-CoA (R00829, EC 2.3.1.16). Catalysed by acetyl-CoA acyltransferase: Krodi_2827.
- 3-Hydroxypimeloyl-CoA => 3-Oxopimeloyl-CoA. 3-Hydroxypimeloyl-CoA + NAD+ <=> 3-Oxopimeloyl-CoA + NADH + H+ (R05305, EC 1.1.1.35). Catalysed by 3-hydroxyacyl-CoA dehydrogenase: Krodi_2825.
- 3-Oxopimeloyl-CoA => Glutaryl-CoA. 3-Oxopimeloyl-CoA + CoA <=> Glutaryl-CoA + Acetyl-CoA (R05586, EC 2.3.1.16). Catalysed by acetyl-CoA acyltransferase: Krodi_2827.
- Glutaryl-CoA => Crotonoyl-CoA. Glutaryl-CoA + Electron-transferring flavoprotein <=> Crotonoyl-CoA + Reduced electron-transferring flavoprotein + CO2 (R02488, EC 1.3.8.6). Catalysed by glutaryl-CoA dehydrogenase: Krodi_0845.
- (S)-3-Hydroxybutanoyl-CoA => Acetoacetyl-CoA. (S)-3-Hydroxybutanoyl-CoA + NADP+ <=> Acetoacetyl-CoA + NADPH + H+ (R01976, EC 1.1.1.157). Catalysed by 3-hydroxybutyryl-CoA dehydrogenase: Krodi_0409.
- Acetoacetyl-CoA => Acetyl-CoA. 2 Acetyl-CoA <=> CoA + Acetoacetyl-CoA (R00238, EC 2.3.1.16, 2.3.1.9). Catalysed by acetyl-CoA C-acetyltransferase: Krodi_2740; acetyl-CoA acyltransferase: Krodi_2827.
